Organism: Chenopodium quinoa
Source: MapMan bin assignment (MapMan store resource 546)

SPC endoplasmic signal peptidase complex (12):
aur62040073-ra, aur62016356-ra, aur62031591-ra, aur62033865-ra, aur62038056-ra, aur62024125-ra, aur62011537-ra, aur62041486-ra, aur62038182-ra, aur62036508-ra, aur62012465-ra, aur62012559-ra

Site-1 protease (2):
aur62010981-ra, aur62021490-ra

Site-2 protease (2):
aur62028614-ra, aur62032339-ra

Signal peptidase (13):
aur62021169-ra aur62017191-ra aur62015963-ra aur62037086-ra aur62036489-ra aur62010691-ra aur62007992-ra aur62006534-ra aur62003174-ra aur62004364-ra aur62037087-ra aur62000182-ra aur62022573-ra

Gamma secretase complex (11):
aur62002287-ra, aur62037665-ra, aur62022957-ra, aur62040737-ra, aur62017879-ra, aur62021557-ra, aur62017880-ra, aur62015408-ra, aur62012317-ra, aur62008534-ra, aur62003565-ra

MapMan bin: Protein modification > targeting peptide maturation > endomembrane system
Identifier: 18.11.1
Parent bin: Protein modification > targeting peptide maturation
Child terms with annotated genes: Protein modification > targeting peptide maturation > endomembrane system > SPC endoplasmic signal peptidase complex (12); Protein modification > targeting peptide maturation > endomembrane system > site-1 protease (S1P) (2); Protein modification > targeting peptide maturation > endomembrane system > site-2 protease (S2P) (2); Protein modification > targeting peptide maturation > endomembrane system > signal peptidase (SPP) (13); Protein modification > targeting peptide maturation > endomembrane system > gamma secretase complex (11)
